1852367.3 (emmamglass/ProbioticsAndWomensHealth): Chloroalkane and chloroalkene degradation
Organism: Ihubacter massiliensis
6 reactions and 15 genes.
The model file names no subsystems; reactions are grouped by the subsystem or pathway that their identifiers have in BiGG, VMH, KEGG or MetaCyc, so a group may be only a fragment of its pathway.
The model names genes by KEGG entries, such as psub:Pelsub_P2606. These are probably homologs, not this organism's own genes.

reaction | equation | compartment | EC | gene rule | PMID
rxn03598_c: Chloroacetaldehyde:NAD+ oxidoreductase | 2-Chloroethanal + H2O + NAD <-> Chloroacetic acid + NADH + 2 H+ | cytosol | 1.2.1.-, 1.2.1.3 | psub:Pelsub_P2606 or dov:DSCO28_43750 | -
rxn03669_c: cis-1,3-Dichloropropene chlorohydrolase | cis-1,3-Dichloropropene + H2O <-> H+ + Cl- + cis-3-Chloro-2-propene-1-ol | cytosol | 3.8.1.5 | dia:Dtpsy_1592 | -
rxn03596_c: 1,2-Dichloroethane halidohydrolase | Dutch liquid + H2O <-> 2-Chloroethanol + H+ + Cl- | cytosol | 3.8.1.5 | dia:Dtpsy_1592 | -
rxn03668_c: trans-1,3-Dichloropropene chlorohydrolase | trans-1,3-Dichloropropene + H2O <-> trans-3-Chloro-2-propene-1-ol + H+ + Cl- | cytosol | 3.8.1.5 | dia:Dtpsy_1592 | -
rxn14089_c: cis-3-Chloro-2-propene-1-ol:NAD+ oxidoreductase | cis-3-Chloro-2-propene-1-ol + NAD <-> cis-3-Chloroallyl aldehyde + NADH + H+ | cytosol | 1.1.1.1 | sbu:SpiBuddy_2716 or bfr:BF1290 or bsj:UP17_09130 or vah:G7081_06890 or pace:A6070_10805 or bip:Bint_0115 or amo:Anamo_1314 or reu:Reut_C6321 or emt:CPZ25_007395 or pbut:DTO10_26270 or dsa:Desal_0467 or bcz:BCE33L3221 | -
rxn06890_c: rxn06890 | H2O + cis-3-Chloroallyl aldehyde -> cis-3-Chloroacrylic acid + 3 H+ | cytosol | 1.2.1.3 | psub:Pelsub_P2606 or dov:DSCO28_43750 | -